Selenocysteinyl-tRNA(Sec) biosynthesis in Lachancea thermotolerans CBS 6340

Class: Aminoacyl-tRNA biosynthesis. Proteins placed by automatic annotation (unreviewed entries).

Other members. Genes: KLTH0C07898g (C5DEB8)
